Pathway: Nicotinate and nicotinamide metabolism - Aneurinibacillus uraniidurans
KEGG pathway aud00760
Organism: Aneurinibacillus uraniidurans (Prokaryotes > Bacteria > Bacilli > Aneurinibacillus)
Projected from a reference pathway through KEGG orthologs, so not all of it need apply to this organism.
Only part of this genome's gene assignments is listed here.
Class: Metabolism > Metabolism of cofactors and vitamins

[NAD biosynthesis, aspartate => quinolinate => NAD (module M00115, partly present)]
(1) L-Aspartate => Iminoaspartate. L-Aspartate + Oxygen <=> Iminoaspartate + Hydrogen peroxide (R00481, EC 1.4.3.16). Catalysed by L-aspartate oxidase: nadB (PO771_18910).
(2) Iminoaspartate => Quinolinate. Reaction R04292.
(3) Quinolinate => Nicotinate D-ribonucleotide. Nicotinate D-ribonucleotide + Diphosphate + CO2 <=> Quinolinate + 5-Phospho-alpha-D-ribose 1-diphosphate (R03348, EC 2.4.2.19). Catalysed by nicotinate-nucleotide pyrophosphorylase (carboxylating): nadC (PO771_18905).
(4) Nicotinate D-ribonucleotide <=> Deamino-NAD+. Reaction R03005.
(5) Deamino-NAD+ => NAD+. ATP + Deamino-NAD+ + Ammonia <=> AMP + Diphosphate + NAD+ (R00189, EC 6.3.1.5). Catalysed by NAD+ synthase: nadE (PO771_08485).

[Further reactions]
* Nicotinate D-ribonucleotide => Nicotinate D-ribonucleoside. Nicotinate D-ribonucleotide + H2O <=> Nicotinate D-ribonucleoside + Orthophosphate (R03346, EC 3.1.3.5). Catalysed by 5'/3'-nucleotidase: surE (PO771_13665).
* Nicotinamide D-ribonucleotide => Nicotinamide-beta-riboside. Nicotinamide D-ribonucleotide + H2O <=> Nicotinamide-beta-riboside + Orthophosphate (R02323, EC 3.1.3.5). Catalysed by 5'/3'-nucleotidase: surE.
